AMP biosynthesis via salvage pathway in Sphingobacterium alimentarium

Class: Purine metabolism. Proteins placed by automatic annotation (unreviewed entries).

Sub-pathway: AMP from ADP
Step 1 of 1: adenylate kinase (EC 2.7.4.3). Genes: adk (EDC17_101817, A0A4R3VXZ2)
  AMP + ATP = 2 ADP [RHEA:12973]

Sub-pathway: AMP from adenine
Step 1 of 1: adenine phosphoribosyltransferase (EC 2.4.2.7). Genes: apt (EDC17_100328, A0A4R3W257)
  AMP + diphosphate = 5-phospho-alpha-D-ribose 1-diphosphate + adenine [RHEA:16609]
